Organism: Physcomitrium patens
Source: MapMan bin assignment (MapMan store resource 542)

Genes assigned to this bin (3):
- pp3c10_10240v3.1
- pp3c14_14030v3.1
- pp3c14_14040v3.1

MapMan bin: Cell division > cell cycle organisation > cell cycle control > mobile transcription factor (MYB3R1/R4)
Identifier: 13.2.1.8
Parent bin: Cell division > cell cycle organisation > cell cycle control
